A KEGG organism pathway
Organism: Pseudomonas paraeruginosa PA7 (Prokaryotes > Bacteria > other Gammaproteobacteria > Pseudomonas)
Genes are placed on KEGG's reference pathway by orthology. The organism may not use every step.

Genes
- rrsA (PSPA7_0811): 16S ribosomal RNA [K01977]
- rrsB (PSPA7_4846): 16S ribosomal RNA [K01977]
- rrsC (PSPA7_5403): 16S ribosomal RNA [K01977]
- rrsD (PSPA7_6153): 16S ribosomal RNA [K01977]
- rrlA (PSPA7_0814): 23S ribosomal RNA [K01980]
- rrlB (PSPA7_4843): 23S ribosomal RNA [K01980]
- rrlC (PSPA7_5400): 23S ribosomal RNA [K01980]
- rrlD (PSPA7_6150): 23S ribosomal RNA [K01980]
- rrfA (PSPA7_0815): 5S ribosomal RNA [K01985]
- rrfB (PSPA7_4842): 5S ribosomal RNA [K01985]
- rrfC (PSPA7_5399): 5S ribosomal RNA [K01985]
- rrfD (PSPA7_6149): 5S ribosomal RNA [K01985]
- rpsA (PSPA7_1967): 30S ribosomal protein S1 [K02945]
- rpsB (PSPA7_1483): 30S ribosomal protein S2 [K02967]
- rpsC (PSPA7_0843): 30S ribosomal protein S3 [K02982]
- rpsD (PSPA7_0861): 30S ribosomal protein S4 [K02986]
- rpsE (PSPA7_0854): 30S ribosomal protein S5 [K02988]
- PSPA7_5662: 30S ribosomal protein S6 [K02990]
- rpsG (PSPA7_0833): 30S ribosomal protein S7 [K02992]
- rpsH (PSPA7_0851): 30S ribosomal protein S8 [K02994]
- rpsI (PSPA7_5004): 30S ribosomal protein S9 [K02996]
- rpsJ (PSPA7_0836): 30S ribosomal protein S10 [K02946]
- rpsK (PSPA7_0860): 30S ribosomal protein S11 [K02948]
- rpsL (PSPA7_0832): 30S ribosomal protein S12 [K02950]
- rpsM (PSPA7_0859): 30S ribosomal protein S13 [K02952]
- rpsN (PSPA7_0850): 30S ribosomal protein S14 [K02954]
- rpsO (PSPA7_5458): 30S ribosomal protein S15 [K02956]
- rpsP (PSPA7_1374): 30S ribosomal protein S16 [K02959]
- rpsQ (PSPA7_0846): 30S ribosomal protein S17 [K02961]
- rpsR (PSPA7_5661): 30S ribosomal protein S18 [K02963]
- rpsS (PSPA7_0841): 30S ribosomal protein S19 [K02965]
- rpsT (PSPA7_5203): 30S ribosomal protein S20 [K02968]
- rpsU (PSPA7_0722): 30S ribosomal protein S21 [K02970]
- rplA (PSPA7_0827): 50S ribosomal protein L1 [K02863]
- rplB (PSPA7_0840): 50S ribosomal protein L2 [K02886]
- rplC (PSPA7_0837): 50S ribosomal protein L3 [K02906]
- rplD (PSPA7_0838): 50S ribosomal protein L4 [K02926]
- rplE (PSPA7_0849): 50S ribosomal protein L5 [K02931]
- rplF (PSPA7_0852): 50S ribosomal protein L6 [K02933]
- rplI (PSPA7_5659): 50S ribosomal protein L9 [K02939]
- rplJ (PSPA7_0828): 50S ribosomal protein L10 [K02864]
- rplK (PSPA7_0826): 50S ribosomal protein L11 [K02867]
- rplL (PSPA7_0829): 50S ribosomal protein L7/L12 [K02935]
- rplM (PSPA7_5005): 50S ribosomal protein L13 [K02871]
- rplN (PSPA7_0847): 50S ribosomal protein L14 [K02874]
- rplO (PSPA7_0856): 50S ribosomal protein L15 [K02876]
- rplP (PSPA7_0844): 50S ribosomal protein L16 [K02878]
- rplQ (PSPA7_0863): 50S ribosomal protein L17 [K02879]
- rplR (PSPA7_0853): 50S ribosomal protein L18 [K02881]
- rplS (PSPA7_1377): 50S ribosomal protein L19 [K02884]
- rplT (PSPA7_2507): 50S ribosomal protein L20 [K02887]
- rplU (PSPA7_5208): 50S ribosomal protein L21 [K02888]
- rplV (PSPA7_0842): 50S ribosomal protein L22 [K02890]
- rplW (PSPA7_0839): 50S ribosomal protein L23 [K02892]
- rplX (PSPA7_0848): 50S ribosomal protein L24 [K02895]
- PSPA7_5321: 50S ribosomal protein L25, Ctc-form [K02897]
- rpmA (PSPA7_5207): 50S ribosomal protein L27 [K02899]
- rpmB (PSPA7_6092): 50S ribosomal protein L28 [K02902]
- rpmC (PSPA7_0845): 50S ribosomal protein L29 [K02904]
- rpmD (PSPA7_0855): 50S ribosomal protein L30 [K02907]
- rpmE2 (PSPA7_1540): 50S ribosomal protein L31 [K02909]
- rpmE1 (PSPA7_5786): 50S ribosomal protein L31 [K02909]
- rpmF (PSPA7_2191): 50S ribosomal protein L32 [K02911]
- rpmG (PSPA7_6091): 50S ribosomal protein L33 [K02913]
- rpmH (PSPA7_6371): 50S ribosomal protein L34 [K02914]
- rpmI (PSPA7_2506): 50S ribosomal protein L35 [K02916]
- rpmJ2 (PSPA7_0858): 50S ribosomal protein L36 [K02919]
- rpmJ1 (PSPA7_1541): 50S ribosomal protein L36 [K02919]

Name of this pathway: Ribosome - Pseudomonas paraeruginosa PA7
KEGG pathway pap03010
Class: Genetic Information Processing > Translation
